CTP biosynthesis via salvage pathway in Fontibacillus phaseoli

Class: Pyrimidine metabolism. Proteins placed by automatic annotation (unreviewed entries).

Sub-pathway: CTP from cytidine
Step 1 of 3: uridine/cytidine kinase (EC 2.7.1.48). Genes: udk (DFP94_106225, A0A369BB96)
  cytidine + ATP = CMP + ADP + H(+) [RHEA:24674]
  uridine + ATP = UMP + ADP + H(+) [RHEA:16825]
